A KEGG organism pathway
Organism: Ruania suaedae (Prokaryotes > Bacteria > Actinomycetota > Ruania)
Projected from a reference pathway through KEGG orthologs, so not all of it need apply to this organism.

Genes:
  LQF12_00280: peptidylprolyl isomerase [K03767; EC 5.2.1.8]

The pathway described above: Viral life cycle - HIV-1 - Ruania suaedae
KEGG pathway rsua03250
Class: Genetic Information Processing > Information processing in viruses
